Pathway: RNA degradation - Cohnella candida
KEGG pathway coh03018
Organism: Cohnella candida (Prokaryotes > Bacteria > Bacilli > Cohnella)
Projected from a reference pathway through KEGG orthologs, so not all of it need apply to this organism.
Class: Genetic Information Processing > Folding, sorting and degradation

Genes
  EAV92_20675: phosphopyruvate hydratase [K01689; EC 4.2.1.11]
  pnp (EAV92_05265): polyribonucleotide nucleotidyltransferase [K00962; EC 2.7.7.8]
  EAV92_18420: DEAD/DEAH box helicase [K11927; EC 5.6.2.7]
  rnr (EAV92_21340): ribonuclease R [K12573; EC 3.1.13.1]
  EAV92_11530: DEAD/DEAH box helicase [K05592; EC 5.6.2.7]
  EAV92_19245: DEAD/DEAH box helicase [K05592; EC 5.6.2.7]
  recQ (EAV92_13615): DNA helicase RecQ [K03654; EC 5.6.2.4]
  EAV92_24275: ATP-dependent DNA helicase RecQ [K03654; EC 5.6.2.4]
  EAV92_20370: transcription termination factor Rho [K03628]
  rny (EAV92_05395): ribonuclease Y [K18682; EC 3.1.-.-]
  EAV92_05310: ribonuclease J [K12574; EC 3.1.-.-]
  pfkA (EAV92_11590): 6-phosphofructokinase [K00850; EC 2.7.1.11]
  dnaK (EAV92_03535): molecular chaperone DnaK [K04043]
  groL (EAV92_15050): chaperonin GroEL [K04077; EC 5.6.1.7]
  EAV92_08540: RNA chaperone Hfq [K03666]
  ppk1 (EAV92_02035): polyphosphate kinase 1 [K00937; EC 2.7.4.1]
